A KEGG organism pathway
Organism: Edwardsiella anguillarum (Prokaryotes > Bacteria > Enterobacteria > Edwardsiella)
Genes are placed on KEGG's reference pathway by orthology. The organism may not use every step.

Reactions:
  1-Hydroxymethylnaphthalene => 1-Naphthaldehyde. 1-Hydroxymethylnaphthalene + NAD+ <=> 1-Naphthaldehyde + NADH + H+ (R06917, EC 1.1.1.1). Catalysed by S-(hydroxymethyl)glutathione dehydrogenase / alcohol dehydrogenase: frmA (ETEE_p1050); acetaldehyde dehydrogenase / alcohol dehydrogenase: adhE (ETEE_3511); alcohol dehydrogenase: yiaY (ETEE_2531).
  (2-Naphthyl)methanol => 2-Naphthaldehyde. (2-Naphthyl)methanol + NAD+ <=> 2-Naphthaldehyde + NADH + H+ (R06927, EC 1.1.1.1). Catalysed by S-(hydroxymethyl)glutathione dehydrogenase / alcohol dehydrogenase: frmA; acetaldehyde dehydrogenase / alcohol dehydrogenase: adhE; alcohol dehydrogenase: yiaY.

The pathway described above: Naphthalene degradation - Edwardsiella anguillarum
KEGG pathway ete00626
Class: Metabolism > Xenobiotics biodegradation and metabolism
